Pentose phosphate pathway in Blastococcus saxobsidens DD2

Class: Carbohydrate degradation. Proteins placed by automatic annotation (unreviewed entries).

Sub-pathway: D-glyceraldehyde 3-phosphate and beta-D-fructose 6-phosphate from D-ribose 5-phosphate and D-xylulose 5-phosphate (non-oxidative stage)
Step 2 of 3: transaldolase (EC 2.2.1.2). Genes: tal (BLASA_3228, H6RQC9)
  D-sedoheptulose 7-phosphate + D-glyceraldehyde 3-phosphate = D-erythrose 4-phosphate + beta-D-fructose 6-phosphate [RHEA:17053]

Sub-pathway: D-ribulose 5-phosphate from D-glucose 6-phosphate (oxidative stage)
Step 1 of 3: glucose-6-phosphate dehydrogenase (NADP(+)) (EC 1.1.1.49); glucose-6-phosphate dehydrogenase [NAD(P)(+)] (EC 1.1.1.363). Genes: zwf (BLASA_3230, H6RQD1), zwf (BLASA_4951, H6RV07)
  D-glucose 6-phosphate + NADP(+) = 6-phospho-D-glucono-1,5-lactone + NADPH + H(+) [RHEA:15841]
Step 2 of 3: 6-phosphogluconolactonase (EC 3.1.1.31). Genes: pgl (BLASA_3232, H6RQD3)
  6-phospho-D-glucono-1,5-lactone + H2O = 6-phospho-D-gluconate + H(+) [RHEA:12556]
